Organism: Solanum lycopersicum
Source: LycoCyc Gramene table (computationally predicted pathway/genome database)

Reactions in order:
1. a tetrahydrofolate + ATP + formate <=> an N10-formyltetrahydrofolate + ADP + phosphate (EC 6.3.4.3)
   enzyme: formate-tetrahydrofolate ligase, encoded by SGN-U583127
   enzyme: C-1-tetrahydrofolate synthase, cytoplasmic, encoded by SGN-U596710, SGN-U570461
2. an N10-formyltetrahydrofolate + H+ <=> a 5,10-methenyltetrahydrofolate + H2O (EC 3.5.4.9)
   enzyme: Bifunctional protein folD, encoded by SGN-U565582, SGN-U570462, SGN-U569834
3. a 5,10-methenyltetrahydrofolate + NADPH <=> a 5,10-methylenetetrahydrofolate + NADP+ (EC 1.5.1.5)
   no enzyme is linked to this step in the database

Genes (6): SGN-U583127, SGN-U596710, SGN-U570461, SGN-U565582, SGN-U570462, SGN-U569834

Pathway name: formaldehyde oxidation V (tetrahydrofolate pathway)

Identifier: PWY-1722
Pathway class: C1 Compound Utilization and Assimilation
Linked pathways: an N10-formyltetrahydrofolate -> 5-aminoimidazole ribonucleotide biosynthesis I
Evidence in the reference record: computational

Summary (from the reference record of this pathway):
General Background The transfer of one-carbon units is essential in several pathways of cellular metabolism. In many of these processes, one-carbon transfers are mediated by the coenzyme tetrahydrofolate (THF). Modified derivatives of THF supply the activated one-carbon units required for the biosynthesis of purines, thymidylate, L-methionine, L-histidine, (R)-pantothenate, and formylmethionyl-tRNAfmet. Various catabolic reactions generate specific one-carbon derivatives of THF, which are then interconverted between different oxidation states. The enzymes involved are EC 6.3.4.3, formate—tetrahydrofolate ligase, EC 3.5.4.9, methenyltetrahydrofolate cyclohydrolase, and EC 1.5.1.5, methylenetetrahydrofolate dehydrogenase (NADP+). In many eukaryotes (plants excluded) these three activities are catalyzed by a single trifunctional enzyme known as the C1-THF synthase. In the yeast Saccharomyces cerevisiae it has been shown that two forms of this enzyme exist - a cytosolic enzyme, and a mitochondrial enzyme [PMID 2836393]. About this pathway in methylotrophs Methylotrophic bacteria produce very large amounts of formaldehyde, which serves as a central intermediate in biosynthesis. It has been suggested that the formaldehyde concentration in the cytoplasm of a methylotroph would rise to 100mM in less than 1 minute if formaldehyde consumption would stop [PMID 11073907]. Several different pathways for Formaldehyde Oxidation are known in bacteria, encoded by unrelated or distantly related genes. In a pathway of major importance in methylotrophs, formaldehyde is converted to formate by enzymes that utilize the "archaea-like" cofactor tetrahydromethanopterin (H4MPT) (see formaldehyde oxidation V (H4MPT pathway)). The formate is then directed to the serine cycle for biosynthesis of metabolic building blocks. This pathway is utilized in methylotrophs for the assimilation of the formate into 5,10-methylene-tetrahydrofolate, which is fed to the serine cycle [PMID 14645277]. Note that the tetrahydrofolate-based pathway shown here is a major biosynthetic pathway, while the tetrahydromethanopterin pathway is used mostly for the generation of reducing power and ATP.
